EMBL GEMs Pseudanabaena biceps PCC 7429: Transport, Inner Membrane
Organism: Pseudanabaena biceps PCC 7429
87 reactions and 47 genes.
The model file names no subsystems; reactions are grouped by the subsystem or pathway that their identifiers have in BiGG, VMH, KEGG or MetaCyc, so a group may be only a fragment of its pathway.

reaction | equation | compartment | EC | gene rule | PMID
12DGR120tipp: 1,2 diacylglycerol transport via flipping (periplasm to cytoplasm, n-C12:0) | 1,2-Diacyl-sn-glycerol (didodecanoyl, n-C12:0) [periplasm] -> 1,2-Diacyl-sn-glycerol (didodecanoyl, n-C12:0) [cytosol] | several | - | - | -
12DGR140tipp: 1,2 diacylglycerol transport via flipping (periplasm to cytoplasm, n-C14:0) | 1,2-Diacyl-sn-glycerol (ditetradecanoyl, n-C14:0) [periplasm] -> 1,2-Diacyl-sn-glycerol (ditetradecanoyl, n-C14:0) [cytosol] | several | - | - | -
12DGR161tipp: 1,2 diacylglycerol transport via flipping (periplasm to cytoplasm, n-C16:1) | 1,2-Diacyl-sn-glycerol (dihexadec-9-enoyl, n-C16:1) [periplasm] -> 1,2-Diacyl-sn-glycerol (dihexadec-9-enoyl, n-C16:1) [cytosol] | several | - | - | -
12DGR180tipp: 1,2 diacylglycerol transport via flipping (periplasm to cytoplasm, n-C18:0) | 1,2-Diacyl-sn-glycerol (dioctadecanoyl, n-C18:0) [periplasm] -> 1,2-Diacyl-sn-glycerol (dioctadecanoyl, n-C18:0) [cytosol] | several | - | - | -
12DGR181tipp: 1,2 diacylglycerol transport via flipping (periplasm to cytoplasm, n-C18:1) | 1,2-Diacyl-sn-glycerol (dioctadec-11-enoyl, n-C18:1) [periplasm] -> 1,2-Diacyl-sn-glycerol (dioctadec-11-enoyl, n-C18:1) [cytosol] | several | - | - | -
2AGPA120tipp: 2-Acyl-sn-glycero-3-phosphatidate (n-C12:0) transporter via facilitated diffusion (periplasm) | 2-dodecanoyl-sn-glycerol 3-phosphate [periplasm] -> 2-dodecanoyl-sn-glycerol 3-phosphate [cytosol] | several | - | - | -
2AGPA140tipp: 2-Acyl-sn-glycero-3-phosphatidate (n-C14:0) transporter via facilitated diffusion (periplasm) | 2-tetradecanoyl-sn-glycerol 3-phosphate [periplasm] -> 2-tetradecanoyl-sn-glycerol 3-phosphate [cytosol] | several | - | - | -
2AGPA161tipp: 2-Acyl-sn-glycero-3-phosphatidate (n-C16:1) transporter via facilitated diffusion (periplasm) | 2-hexadec-9-enoyl-sn-glycerol 3-phosphate [periplasm] -> 2-hexadec-9-enoyl-sn-glycerol 3-phosphate [cytosol] | several | - | - | -
2AGPA180tipp: 2-Acyl-sn-glycero-3-phosphatidate (n-C18:0) transporter via facilitated diffusion (periplasm) | 2-octadecanoyl-sn-glycerol 3-phosphate [periplasm] -> 2-octadecanoyl-sn-glycerol 3-phosphate [cytosol] | several | - | - | -
2AGPE120tipp: 2-Acyl-sn-glycero-3-phosphoethanolamine (n-C12:0) transporter via facilitated diffusion (periplasm) | 2-Acyl-sn-glycero-3-phosphoethanolamine (n-C12:0) [periplasm] -> 2-Acyl-sn-glycero-3-phosphoethanolamine (n-C12:0) [cytosol] | several | - | - | -
2AGPE140tipp: 2-Acyl-sn-glycero-3-phosphoethanolamine (n-C14:0) transporter via facilitated diffusion (periplasm) | 2-Acyl-sn-glycero-3-phosphoethanolamine (n-C14:0) [periplasm] -> 2-Acyl-sn-glycero-3-phosphoethanolamine (n-C14:0) [cytosol] | several | - | - | -
2AGPE141tipp: 2-Acyl-sn-glycero-3-phosphoethanolamine (n-C14:1) transporter via facilitated diffusion (periplasm) | 2-Acyl-sn-glycero-3-phosphoethanolamine (n-C14:1) [periplasm] -> 2-Acyl-sn-glycero-3-phosphoethanolamine (n-C14:1) [cytosol] | several | - | - | -
2AGPE160tipp: 2-Acyl-sn-glycero-3-phosphoethanolamine (n-C16:0) transporter via facilitated diffusion (periplasm) | 2-Acyl-sn-glycero-3-phosphoethanolamine (n-C16:0) [periplasm] -> 2-Acyl-sn-glycero-3-phosphoethanolamine (n-C16:0) [cytosol] | several | - | - | -
2AGPE161tipp: 2-Acyl-sn-glycero-3-phosphoethanolamine (n-C16:1) transporter via facilitated diffusion (periplasm) | 2-Acyl-sn-glycero-3-phosphoethanolamine (n-C16:1) [periplasm] -> 2-Acyl-sn-glycero-3-phosphoethanolamine (n-C16:1) [cytosol] | several | - | - | -
2AGPE180tipp: 2-Acyl-sn-glycero-3-phosphoethanolamine (n-C18:0) transporter via facilitated diffusion (periplasm) | 2-Acyl-sn-glycero-3-phosphoethanolamine (n-C18:0) [periplasm] -> 2-Acyl-sn-glycero-3-phosphoethanolamine (n-C18:0) [cytosol] | several | - | - | -
2AGPE181tipp: 2-Acyl-sn-glycero-3-phosphoethanolamine (n-C18:1) transporter via facilitated diffusion (periplasm) | 2-Acyl-sn-glycero-3-phosphoethanolamine (n-C18:1) [periplasm] -> 2-Acyl-sn-glycero-3-phosphoethanolamine (n-C18:1) [cytosol] | several | - | - | -
2AGPG140tipp: 2-Acyl-sn-glycero-3-phosphoglycerol (n-C14:0) transporter via facilitated diffusion (periplasm) | 2-Acyl-sn-glycero-3-phosphoglycerol (n-C14:0) [periplasm] -> 2-Acyl-sn-glycero-3-phosphoglycerol (n-C14:0) [cytosol] | several | - | - | -
2AGPG160tipp: 2-Acyl-sn-glycero-3-phosphoglycerol (n-C16:0) transporter via facilitated diffusion (periplasm) | 2-Acyl-sn-glycero-3-phosphoglycerol (n-C16:0) [periplasm] -> 2-Acyl-sn-glycero-3-phosphoglycerol (n-C16:0) [cytosol] | several | - | - | -
2AGPG180tipp: 2-Acyl-sn-glycero-3-phosphoglycerol (n-C18:0) transporter via facilitated diffusion (periplasm) | 2-Acyl-sn-glycero-3-phosphoglycerol (n-C18:0) [periplasm] -> 2-Acyl-sn-glycero-3-phosphoglycerol (n-C18:0) [cytosol] | several | - | - | -
2AGPG181tipp: 2-Acyl-sn-glycero-3-phosphoglycerol (n-C18:1) transporter via facilitated diffusion (periplasm) | 2-Acyl-sn-glycero-3-phosphoglycerol (n-C18:1) [periplasm] -> 2-Acyl-sn-glycero-3-phosphoglycerol (n-C18:1) [cytosol] | several | - | - | -
3_4DHBZ1t_pp: 3,4DHBZ1t LPAREN pp RPAREN | H+ [periplasm] + 3,4-Dihydroxybenzoate [periplasm] <-> H+ [cytosol] + 3,4-Dihydroxybenzoate [cytosol] | several | - | - | -
3OXOADPt_pp: 3OXOADPt LPAREN pp RPAREN | H+ [periplasm] + 3-Oxoadipate [periplasm] <-> H+ [cytosol] + 3-Oxoadipate [cytosol] | several | - | - | -
4HTHRtrpp: 4-hydroxy-L-threonine transport | H+ [periplasm] + 4-Hydroxy-L-threonine [periplasm] <-> 4-Hydroxy-L-threonine [cytosol] + H+ [cytosol] | several | - | - | -
ASO3t4pp: Arsenite transporter via sodium antiport (periplasm) | Arsenite [cytosol] + Sodium [periplasm] -> Sodium [cytosol] + Arsenite [periplasm] | several | - | WP_009628761.1 | -
ASPabcpp: L-aspartate transport via ABC system (periplasm) | ATP [cytosol] + H2O [cytosol] + L-Aspartate [periplasm] -> ADP [cytosol] + L-Aspartate [cytosol] + H+ [cytosol] + Phosphate [cytosol] | several | 3.6.3.21 | WP_009628422.1 and WP_009628430.1 and WP_009628537.1 and WP_009628953.1 | -
ASPt2pp: L-aspartate transport in via proton symport (periplasm) | L-Aspartate [periplasm] + H+ [periplasm] -> L-Aspartate [cytosol] + H+ [cytosol] | several | - | WP_040688971.1 | -
BCT1_syn: Bicarbonate transport via ABC system (periplasm) | ATP [cytosol] + H2O [cytosol] + Bicarbonate [periplasm] -> ADP [cytosol] + H+ [cytosol] + Bicarbonate [cytosol] + Phosphate [cytosol] | several | - | WP_009628539.1 and WP_009628541.1 and WP_009628542.1 and WP_009628543.1 | -
BUTSO3abcpp: Butanesulfonate transport via ABC system (periplasm) | ATP [cytosol] + H2O [cytosol] + Butanesulfonate [periplasm] -> ADP [cytosol] + Butanesulfonate [cytosol] + H+ [cytosol] + Phosphate [cytosol] | several | - | (WP_009625549.1 and WP_009625619.1 and WP_009627989.1) or (WP_009625565.1 and WP_009625566.1 and WP_009629586.1) or (WP_009625619.1 and WP_009625920.1 and WP_009627989.1) or (WP_009625905.1 and WP_009625920.1 and WP_009627989.1) | -
CA2abcpp: Calcium transport via ABC system (periplasm) | ATP [cytosol] + H2O [cytosol] + Calcium [periplasm] -> ADP [cytosol] + Calcium [cytosol] + H+ [cytosol] + Phosphate [cytosol] | several | 3.6.3.8 | WP_009625146.1 or WP_009626312.1 | -
CUabcpp: Copper transport via ABC system (periplasm) | ATP [cytosol] + H2O [cytosol] + Cu2+ [periplasm] -> ADP [cytosol] + Cu2+ [cytosol] + H+ [cytosol] + Phosphate [cytosol] | several | 3.6.3.4 | WP_009628865.1 | -
CYStpp: L-cysteine export via facilitated transport | L-Cysteine [cytosol] -> L-Cysteine [periplasm] | several | - | WP_009628235.1 | -
DALAt2pp: D-alanine transport in via proton symport (periplasm) | D-Alanine [periplasm] + H+ [periplasm] -> D-Alanine [cytosol] + H+ [cytosol] | several | - | - | -
ETHSO3abcpp: Ethanesulfonate transport via ABC system (periplasm) | ATP [cytosol] + H2O [cytosol] + Ethanesulfonate [periplasm] -> ADP [cytosol] + Ethanesulfonate [cytosol] + H+ [cytosol] + Phosphate [cytosol] | several | - | (WP_009625549.1 and WP_009625619.1 and WP_009627989.1) or (WP_009625565.1 and WP_009625566.1 and WP_009629586.1) or (WP_009625619.1 and WP_009625920.1 and WP_009627989.1) or (WP_009625905.1 and WP_009625920.1 and WP_009627989.1) or (WP_009625905.1 and WP_009627989.1 and WP_009629181.1) | -
FEENTER2tpp: Enterochelin transport2 via ABC system periplasm | ATP [cytosol] + Enterochelin [cytosol] + H2O [cytosol] -> ADP [cytosol] + H+ [cytosol] + Phosphate [cytosol] + Enterochelin [periplasm] | several | - | WP_009629464.1 | -
GLUabcpp: L-glutamate transport via ABC system (periplasm) | ATP [cytosol] + H2O [cytosol] + L-Glutamate [periplasm] -> ADP [cytosol] + L-Glutamate [cytosol] + H+ [cytosol] + Phosphate [cytosol] | several | 3.6.3.21 | WP_009628422.1 and WP_009628430.1 and WP_009628537.1 and WP_009628953.1 | -
GLUt2rpp: L-glutamate transport via proton symport, reversible (periplasm) | L-Glutamate [periplasm] + H+ [periplasm] <-> L-Glutamate [cytosol] + H+ [cytosol] | several | - | WP_040688971.1 | -
GLYCtpp: Glycerol transport via channel (periplasm) | Glycerol [cytosol] <-> Glycerol [periplasm] | several | - | none (spontaneous) | -
GTHRDabcpp: Reduced glutathione via ABC system (periplasm) | ATP [cytosol] + H2O [cytosol] + Reduced glutathione [periplasm] -> ADP [cytosol] + Reduced glutathione [cytosol] + H+ [cytosol] + Phosphate [cytosol] | several | - | (WP_009625426.1 and WP_009625928.1 and WP_009626590.1 and WP_009628777.1) or (WP_009625426.1 and WP_009626590.1 and WP_009628777.1 and WP_009628888.1) | -
H2CO3_NAt_syn: Bicarbonate transport (Na/HCO3 cotransport periplasme) | Sodium [periplasm] + Bicarbonate [periplasm] -> Bicarbonate [cytosol] + Sodium [cytosol] | several | - | WP_009626426.1 | -
H2Otpp: H2O transport via diffusion (periplasm) | H2O [periplasm] <-> H2O [cytosol] | several | - | none (spontaneous) | -
HEXt2rpp: Hexanoate transport via proton symport, reversible (periplasm) | H+ [periplasm] + Hexanoate (n-C6:0) [periplasm] <-> H+ [cytosol] + Hexanoate (n-C6:0) [cytosol] | several | - | - | -
ILEabcpp: L-isoleucine transport via ABC system (periplasm) | ATP [cytosol] + H2O [cytosol] + L-Isoleucine [periplasm] -> ADP [cytosol] + H+ [cytosol] + L-Isoleucine [cytosol] + Phosphate [cytosol] | several | - | WP_009628422.1 and WP_009628430.1 and WP_009628537.1 and WP_009628953.1 | -
ISETACabcpp: Isethionate transport via ABC system (periplasm) | ATP [cytosol] + H2O [cytosol] + Isethionic acid [periplasm] -> ADP [cytosol] + H+ [cytosol] + Isethionic acid [cytosol] + Phosphate [cytosol] | several | - | (WP_009625549.1 and WP_009625619.1 and WP_009627989.1) or (WP_009625565.1 and WP_009625566.1 and WP_009629586.1) or (WP_009625619.1 and WP_009625920.1 and WP_009627989.1) or (WP_009625905.1 and WP_009625920.1 and WP_009627989.1) or (WP_009625905.1 and WP_009627989.1 and WP_009629181.1) | -
LEUabcpp: L-leucine transport via ABC system (periplasm) | ATP [cytosol] + H2O [cytosol] + L-Leucine [periplasm] -> ADP [cytosol] + H+ [cytosol] + L-Leucine [cytosol] + Phosphate [cytosol] | several | - | (WP_009628422.1 and WP_009628430.1 and WP_009628537.1 and WP_009628953.1) or (WP_009625031.1 and WP_009625131.1 and WP_009625385.1 and WP_009628877.1 and WP_009629620.1) | -
LEUt2rpp: L-leucine reversible transport via proton symport (periplasm) | H+ [periplasm] + L-Leucine [periplasm] <-> H+ [cytosol] + L-Leucine [cytosol] | several | - | - | -
METabcpp: L-methionine transport via ABC system (periplasm) | ATP [cytosol] + H2O [cytosol] + L-Methionine [periplasm] -> ADP [cytosol] + H+ [cytosol] + L-Methionine [cytosol] + Phosphate [cytosol] | several | - | WP_009628422.1 and WP_009628430.1 and WP_009628537.1 and WP_009628953.1 | -
MSO3abcpp: Methanesulfonate transport via ABC system (periplasm) | ATP [cytosol] + H2O [cytosol] + Methanesulfonate [periplasm] -> ADP [cytosol] + H+ [cytosol] + Methanesulfonate [cytosol] + Phosphate [cytosol] | several | - | (WP_009625549.1 and WP_009625619.1 and WP_009627989.1) or (WP_009625565.1 and WP_009625566.1 and WP_009629586.1) or (WP_009625619.1 and WP_009625920.1 and WP_009627989.1) or (WP_009625905.1 and WP_009625920.1 and WP_009627989.1) or (WP_009625905.1 and WP_009627989.1 and WP_009629181.1) | -
NH4t4pp: Ammonium transport out via K+ antiport (periplasm) | Potassium [cytosol] + Ammonium [periplasm] -> Ammonium [cytosol] + Potassium [periplasm] | several | - | WP_083888435.1 | -
NO3abcpp: Nitrate transport via ABC system (periplasm) | ATP [cytosol] + H2O [cytosol] + Nitrate [periplasm] -> ADP [cytosol] + H+ [cytosol] + Nitrate [cytosol] + Phosphate [cytosol] | several | 3.6.3.26 | WP_009626421.1 and WP_009628542.1 and WP_009628543.1 | -
PA120abcpp: Phosphatidate transport via ABC system (n-C12:0, periplasm) | ATP [cytosol] + H2O [cytosol] + 1,2-didodecanoyl-sn-glycerol 3-phosphate [cytosol] -> ADP [cytosol] + H+ [cytosol] + Phosphate [cytosol] + 1,2-didodecanoyl-sn-glycerol 3-phosphate [periplasm] | several | - | WP_009626386.1 or WP_009626639.1 | -
PA140abcpp: Phosphatidate transport via ABC system (n-C14:0, periplasm) | ATP [cytosol] + H2O [cytosol] + 1,2-ditetradecanoyl-sn-glycerol 3-phosphate [cytosol] -> ADP [cytosol] + H+ [cytosol] + Phosphate [cytosol] + 1,2-ditetradecanoyl-sn-glycerol 3-phosphate [periplasm] | several | - | WP_009626386.1 or WP_009626639.1 | -
PA160abcpp: Phosphatidate transport via ABC system (n-C16:0, periplasm) | ATP [cytosol] + H2O [cytosol] + 1,2-dihexadecanoyl-sn-glycerol 3-phosphate [cytosol] -> ADP [cytosol] + H+ [cytosol] + Phosphate [cytosol] + 1,2-dihexadecanoyl-sn-glycerol 3-phosphate [periplasm] | several | - | WP_009626386.1 or WP_009626639.1 | -
PA161abcpp: Phosphatidate transport via ABC system (n-C16:1, periplasm) | ATP [cytosol] + H2O [cytosol] + 1,2-dihexadec-9-enoyl-sn-glycerol 3-phosphate [cytosol] -> ADP [cytosol] + H+ [cytosol] + Phosphate [cytosol] + 1,2-dihexadec-9-enoyl-sn-glycerol 3-phosphate [periplasm] | several | - | WP_009626386.1 or WP_009626639.1 | -
PA180abcpp: Phosphatidate transport via ABC system (n-C18:0, periplasm) | ATP [cytosol] + H2O [cytosol] + 1,2-dioctadecanoyl-sn-glycerol 3-phosphate [cytosol] -> ADP [cytosol] + H+ [cytosol] + Phosphate [cytosol] + 1,2-dioctadecanoyl-sn-glycerol 3-phosphate [periplasm] | several | - | WP_009626386.1 or WP_009626639.1 | -
PE120abcpp: Phosphatidylethanolamine transport via ABC system (n-C12:0, periplasm) | ATP [cytosol] + H2O [cytosol] + Phosphatidylethanolamine (didodecanoyl, n-C12:0) [cytosol] -> ADP [cytosol] + H+ [cytosol] + Phosphate [cytosol] + Phosphatidylethanolamine (didodecanoyl, n-C12:0) [periplasm] | several | - | WP_009626386.1 or WP_009626639.1 or WP_009629147.1 | -
PE140abcpp: Phosphatidylethanolamine transport via ABC system (n-C14:0, periplasm) | ATP [cytosol] + H2O [cytosol] + Phosphatidylethanolamine (ditetradecanoyl, n-C14:0) [cytosol] -> ADP [cytosol] + H+ [cytosol] + Phosphate [cytosol] + Phosphatidylethanolamine (ditetradecanoyl, n-C14:0) [periplasm] | several | - | WP_009626386.1 or WP_009626639.1 | -
PE141abcpp: Phosphatidylethanolamine transport via ABC system (n-C14:1, periplasm) | ATP [cytosol] + H2O [cytosol] + Phosphatidylethanolamine (ditetradec-7-enoyl, n-C14:1) [cytosol] -> ADP [cytosol] + H+ [cytosol] + Phosphate [cytosol] + Phosphatidylethanolamine (ditetradec-7-enoyl, n-C14:1) [periplasm] | several | - | WP_009626386.1 or WP_009626639.1 | -
PE160abcpp: Phosphatidylethanolamine transport via ABC system (n-C16:0, periplasm) | ATP [cytosol] + H2O [cytosol] + Phosphatidylethanolamine (dihexadecanoyl, n-C16:0) [cytosol] -> ADP [cytosol] + H+ [cytosol] + Phosphate [cytosol] + Phosphatidylethanolamine (dihexadecanoyl, n-C16:0) [periplasm] | several | - | WP_009626386.1 or WP_009626639.1 or WP_009629147.1 | -
PE161abcpp: Phosphatidylethanolamine transport via ABC system (n-C16:1, periplasm) | ATP [cytosol] + H2O [cytosol] + Phosphatidylethanolamine (dihexadec-9enoyl, n-C16:1) [cytosol] -> ADP [cytosol] + H+ [cytosol] + Phosphate [cytosol] + Phosphatidylethanolamine (dihexadec-9enoyl, n-C16:1) [periplasm] | several | - | WP_009626386.1 or WP_009626639.1 or WP_009629147.1 | -
PE180abcpp: Phosphatidylethanolamine transport via ABC system (n-C18:0, periplasm) | ATP [cytosol] + H2O [cytosol] + Phosphatidylethanolamine (dioctadecanoyl, n-C18:0) [cytosol] -> ADP [cytosol] + H+ [cytosol] + Phosphate [cytosol] + Phosphatidylethanolamine (dioctadecanoyl, n-C18:0) [periplasm] | several | - | WP_009626386.1 or WP_009626639.1 or WP_009629147.1 | -
PE181abcpp: Phosphatidylethanolamine transport via ABC system (n-C18:1, periplasm) | ATP [cytosol] + H2O [cytosol] + Phosphatidylethanolamine (dioctadec-11-enoyl, n-C18:1) [cytosol] -> ADP [cytosol] + H+ [cytosol] + Phosphate [cytosol] + Phosphatidylethanolamine (dioctadec-11-enoyl, n-C18:1) [periplasm] | several | - | WP_009626386.1 or WP_009626639.1 or WP_009629147.1 | -
PG140abcpp: Phosphatidylglycerol transport via ABC system (n-C14:0, periplasm) | ATP [cytosol] + H2O [cytosol] + Phosphatidylglycerol (ditetradecanoyl, n-C14:0) [cytosol] -> ADP [cytosol] + H+ [cytosol] + Phosphate [cytosol] + Phosphatidylglycerol (ditetradecanoyl, n-C14:0) [periplasm] | several | - | WP_009626386.1 or WP_009626639.1 | -
PG160abcpp: Phosphatidylglycerol transport via ABC system (n-C16:0, periplasm) | ATP [cytosol] + H2O [cytosol] + Phosphatidylglycerol (dihexadecanoyl, n-C16:0) [cytosol] -> ADP [cytosol] + H+ [cytosol] + Phosphate [cytosol] + Phosphatidylglycerol (dihexadecanoyl, n-C16:0) [periplasm] | several | - | WP_009626386.1 or WP_009626639.1 | -
PG180abcpp: Phosphatidylglycerol transport via ABC system (n-C18:0, periplasm) | ATP [cytosol] + H2O [cytosol] + Phosphatidylglycerol (dioctadecanoyl, n-C18:0) [cytosol] -> ADP [cytosol] + H+ [cytosol] + Phosphate [cytosol] + Phosphatidylglycerol (dioctadecanoyl, n-C18:0) [periplasm] | several | - | WP_009626386.1 or WP_009626639.1 | -
PG181abcpp: Phosphatidylglycerol transport via ABC system (n-C18:1, periplasm) | ATP [cytosol] + H2O [cytosol] + Phosphatidylglycerol (dioctadec-11-enoyl, n-C18:1) [cytosol] -> ADP [cytosol] + H+ [cytosol] + Phosphate [cytosol] + Phosphatidylglycerol (dioctadec-11-enoyl, n-C18:1) [periplasm] | several | - | WP_009626386.1 or WP_009626639.1 | -
PGP120abcpp: Phosphatidylglycerophosphate transport via ABC system (n-C12:0, periplasm) | ATP [cytosol] + H2O [cytosol] + Phosphatidylglycerophosphate (didodecanoyl, n-C12:0) [cytosol] -> ADP [cytosol] + H+ [cytosol] + Phosphate [cytosol] + Phosphatidylglycerophosphate (didodecanoyl, n-C12:0) [periplasm] | several | - | WP_009626386.1 or WP_009626639.1 or WP_009629147.1 | -
PGP140abcpp: Phosphatidylglycerophosphate transport via ABC system (n-C14:0, periplasm) | ATP [cytosol] + H2O [cytosol] + Phosphatidylglycerophosphate (ditetradecanoyl, n-C14:0) [cytosol] -> ADP [cytosol] + H+ [cytosol] + Phosphate [cytosol] + Phosphatidylglycerophosphate (ditetradecanoyl, n-C14:0) [periplasm] | several | - | WP_009626386.1 or WP_009626639.1 | -
PGP160abcpp: Phosphatidylglycerophosphate transport via ABC system (n-C16:0, periplasm) | ATP [cytosol] + H2O [cytosol] + Phosphatidylglycerophosphate (dihexadecanoyl, n-C16:0) [cytosol] -> ADP [cytosol] + H+ [cytosol] + Phosphate [cytosol] + Phosphatidylglycerophosphate (dihexadecanoyl, n-C16:0) [periplasm] | several | - | WP_009626386.1 or WP_009626639.1 or WP_009629147.1 | -
PGP180abcpp: Phosphatidylglycerophosphate transport via ABC system (n-C18:0, periplasm) | ATP [cytosol] + H2O [cytosol] + Phosphatidylglycerophosphate (dioctadecanoyl, n-C18:0) [cytosol] -> ADP [cytosol] + H+ [cytosol] + Phosphate [cytosol] + Phosphatidylglycerophosphate (dioctadecanoyl, n-C18:0) [periplasm] | several | - | WP_009626386.1 or WP_009626639.1 or WP_009629147.1 | -
PGP181abcpp: Phosphatidylglycerophosphate transport via ABC system (n-C18:1, periplasm) | ATP [cytosol] + H2O [cytosol] + Phosphatidylglycerophosphate (dioctadec-11-enoyl, n-C18:1) [cytosol] -> ADP [cytosol] + H+ [cytosol] + Phosphate [cytosol] + Phosphatidylglycerophosphate (dioctadec-11-enoyl, n-C18:1) [periplasm] | several | - | WP_009626386.1 or WP_009626639.1 or WP_009629147.1 | -
PIt7ipp: Phosphate transport in via three Na+ symporter (periplasm) | 3 Sodium [periplasm] + Phosphate [periplasm] -> 3 Sodium [cytosol] + Phosphate [cytosol] | several | - | WP_009625824.1 | -
PROabcpp: L-proline transport via ABC system (periplasm) | ATP [cytosol] + H2O [cytosol] + L-Proline [periplasm] -> ADP [cytosol] + H+ [cytosol] + Phosphate [cytosol] + L-Proline [cytosol] | several | - | (WP_009628422.1 and WP_009628430.1 and WP_009628537.1 and WP_009628953.1) or (WP_009625031.1 and WP_009625131.1 and WP_009625385.1 and WP_009628877.1 and WP_009629620.1) | -
PROt2rpp: L-proline reversible transport via proton symport (periplasm) | H+ [periplasm] + L-Proline [periplasm] <-> H+ [cytosol] + L-Proline [cytosol] | several | - | - | -
RIBabcpp: D-ribose transport via ABC system (periplasm) | ATP [cytosol] + H2O [cytosol] + D-Ribose [periplasm] -> ADP [cytosol] + H+ [cytosol] + Phosphate [cytosol] + D-Ribose [cytosol] | several | 3.6.3.17 | WP_009626491.1 | -
SALCHS4abcpp: Salmochelin S4 transport via ABC system periplasm | ATP [cytosol] + H2O [cytosol] + Salmochelin-S4 [cytosol] -> ADP [cytosol] + H+ [cytosol] + Phosphate [cytosol] + Salmochelin-S4 [periplasm] | several | - | WP_009629464.1 | -
SERt2rpp: L-serine reversible transport via proton symport (periplasm) | H+ [periplasm] + L-Serine [periplasm] <-> H+ [cytosol] + L-Serine [cytosol] | several | - | - | -
SULFACabcpp: Sulfoacetate transport via ABC system (periplasm) | ATP [cytosol] + H2O [cytosol] + Sulfoacetate [periplasm] -> ADP [cytosol] + H+ [cytosol] + Phosphate [cytosol] + Sulfoacetate [cytosol] | several | - | (WP_009625549.1 and WP_009625619.1 and WP_009627989.1) or (WP_009625565.1 and WP_009625566.1 and WP_009629586.1) or (WP_009625619.1 and WP_009625920.1 and WP_009627989.1) or (WP_009625905.1 and WP_009625920.1 and WP_009627989.1) | -
TAURabcpp: Taurine transport via ABC system (periplasm) | ATP [cytosol] + H2O [cytosol] + Taurine [periplasm] -> ADP [cytosol] + H+ [cytosol] + Phosphate [cytosol] + Taurine [cytosol] | several | 3.6.3.36 | (WP_009625565.1 and WP_009625566.1 and WP_009629586.1) or (WP_009625905.1 and WP_009627989.1 and WP_009629181.1) | -
UREAtpp: Urea transport via facilitate diffusion (periplasm) | Urea [periplasm] <-> Urea [cytosol] | several | - | - | -
VALabcpp: L-valine transport via ABC system (periplasm) | ATP [cytosol] + H2O [cytosol] + L-Valine [periplasm] -> ADP [cytosol] + H+ [cytosol] + Phosphate [cytosol] + L-Valine [cytosol] | several | - | WP_009628422.1 and WP_009628430.1 and WP_009628537.1 and WP_009628953.1 | -
VALt2rpp: L-valine reversible transport via proton symport (periplasm) | H+ [periplasm] + L-Valine [periplasm] <-> H+ [cytosol] + L-Valine [cytosol] | several | - | - | -
ASO4rt2rpp: Arsenate reversible transport via symport (periplasm) | H+ [periplasm] + Arsenate [periplasm] <-> Arsenate [cytosol] + H+ [cytosol] | several | - | - | -
ASO4t4pp: Arsenate transporter via sodium antiport (periplasm) | Arsenate [cytosol] + Sodium [periplasm] -> Sodium [cytosol] + Arsenate [periplasm] | several | - | WP_009628761.1 | -
INDOLEt2pp: Indole transport via proton symport, irreversible (periplasm) | H+ [cytosol] + Indole [cytosol] -> H+ [periplasm] + Indole [periplasm] | several | - | WP_009626690.1 or (WP_009627522.1 and WP_009629411.1) or (WP_009627522.1 and WP_009629411.1 and WP_009629699.1) | -
INDOLEt2rpp: Indole transport via proton symport, reversible (periplasm) | H+ [periplasm] + Indole [periplasm] <-> H+ [cytosol] + Indole [cytosol] | several | - | - | -
MELIBt2pp: Melibiose transport in via symport (periplasm) | H+ [periplasm] + Melibiose [periplasm] -> H+ [cytosol] + Melibiose [cytosol] | several | - | WP_009626646.1 | -
MELIBt3ipp: Melibiose transport in via antiport (periplasm) | Melibiose [cytosol] + H+ [periplasm] -> H+ [cytosol] + Melibiose [periplasm] | several | - | - | -

Genes: WP_009628761.1, WP_009628422.1, WP_009628430.1, WP_009628537.1, WP_009628953.1, WP_040688971.1, WP_009628539.1, WP_009628541.1, WP_009628542.1, WP_009628543.1, WP_009625549.1, WP_009625619.1, WP_009627989.1, WP_009625565.1, WP_009625566.1, WP_009629586.1, WP_009625920.1, WP_009625905.1, WP_009625146.1, WP_009626312.1, WP_009628865.1, WP_009628235.1, WP_009629181.1, WP_009629464.1, WP_009625426.1, WP_009625928.1, WP_009626590.1, WP_009628777.1, WP_009628888.1, WP_009626426.1, WP_009626690.1, WP_009627522.1, WP_009629411.1, WP_009629699.1, WP_009625031.1, WP_009625131.1, WP_009625385.1, WP_009628877.1, WP_009629620.1, WP_009626646.1, WP_083888435.1, WP_009626421.1, WP_009626386.1, WP_009626639.1, WP_009629147.1, WP_009625824.1, WP_009626491.1